Organism: Nocardia huaxiensis. Proteins placed by automatic annotation (unreviewed entries).

Other members. Genes: efp (H0264_27765, A0A7D6V6Z3)

Pathway: polypeptide chain elongation (protein biosynthesis) in Nocardia huaxiensis.
